Organism: Pararobbsia alpina. Proteins placed by automatic annotation (unreviewed entries).

Other members. Genes: acpP (LMG28138_02344, A0A6S7B663)

Pathway: KDO(2)-lipid A biosynthesis (glycolipid biosynthesis) in Pararobbsia alpina.
